A KEGG organism pathway
Organism: Thalassotalea fonticola (Prokaryotes > Bacteria > other Gammaproteobacteria > Thalassotalea)
Genes are placed on KEGG's reference pathway by orthology. The organism may not use every step.
Only part of this genome's gene assignments is listed here.

Reaction sequence 1 (genes listed for only part of it)
Step 1: alpha-D-Glucose => alpha-D-Glucose 6-phosphate. Reaction R01786 or R02189 or R09085.
Step 2: alpha-D-Glucose 6-phosphate <=> D-Fructose 6-phosphate (R13199, EC 5.3.1.9). Catalysed by glucose-6-phosphate isomerase: pgi (RI844_00520), pgi (RI844_10640), pgi (RI844_19525).
Step 3: D-Fructose 6-phosphate => D-Fructose 1,6-bisphosphate. Reaction R00756 or R05805.
Step 4: D-Fructose 1,6-bisphosphate <=> Glycerone phosphate + D-Glyceraldehyde 3-phosphate (R01068, EC 4.1.2.13). Catalysed by fructose-bisphosphate aldolase, class II: fba (RI844_00165).
Step 5: Glycerone phosphate <=> D-Glyceraldehyde 3-phosphate. D-Glyceraldehyde 3-phosphate <=> Glycerone phosphate (R01015, EC 5.3.1.1). Catalysed by triosephosphate isomerase (TIM): tpiA (RI844_01350).
Step 6: D-Glyceraldehyde 3-phosphate <=> 3-Phospho-D-glyceroyl phosphate. Reaction R01061 or R01063.
Step 7: 3-Phospho-D-glyceroyl phosphate <=> 3-Phospho-D-glycerate. Reaction R01512.
Step 8: 3-Phospho-D-glycerate <=> 2-Phospho-D-glycerate. 2-Phospho-D-glycerate <=> 3-Phospho-D-glycerate (R01518, EC 5.4.2.12). Catalysed by 2,3-bisphosphoglycerate-independent phosphoglycerate mutase: gpmI (RI844_14935).
Step 9: 2-Phospho-D-glycerate <=> Phosphoenolpyruvate. 2-Phospho-D-glycerate <=> Phosphoenolpyruvate + H2O (R00658, EC 4.2.1.11). Catalysed by enolase 1/2/3: eno (RI844_18575).
Step 10: Phosphoenolpyruvate => Pyruvate. ATP + Pyruvate <=> ADP + Phosphoenolpyruvate (R00200, EC 2.7.1.40). Catalysed by pyruvate kinase: pyk (RI844_04180).

Reaction sequence 2
Step 1: Pyruvate + Thiamin diphosphate => 2-(alpha-Hydroxyethyl)thiamine diphosphate. Pyruvate + Thiamin diphosphate <=> 2-(alpha-Hydroxyethyl)thiamine diphosphate + CO2 (R00014, EC 1.2.4.1). Catalysed by pyruvate dehydrogenase E1 component: aceE (RI844_10465).
Step 2: 2-(alpha-Hydroxyethyl)thiamine diphosphate + Enzyme N6-(lipoyl)lysine <=> [Dihydrolipoyllysine-residue acetyltransferase] S-acetyldihydrolipoyllysine + Thiamin diphosphate (R03270, EC 1.2.4.1). Catalysed by pyruvate dehydrogenase E1 component: aceE.
Step 3: [Dihydrolipoyllysine-residue acetyltransferase] S-acetyldihydrolipoyllysine <=> Acetyl-CoA + Enzyme N6-(dihydrolipoyl)lysine. Acetyl-CoA + Enzyme N6-(dihydrolipoyl)lysine <=> CoA + [Dihydrolipoyllysine-residue acetyltransferase] S-acetyldihydrolipoyllysine (R02569, EC 2.3.1.12). Catalysed by pyruvate dehydrogenase E2 component (dihydrolipoyllysine-residue acetyltransferase): aceF (RI844_10460).
- Alternative to steps 1-3: Pyruvate => Acetyl-CoA. Pyruvate + CoA + NAD+ <=> Acetyl-CoA + CO2 + NADH + H+ (R00209, EC 1.2.1.104). Catalysed by pyruvate dehydrogenase E1 component: aceE; dihydrolipoyl dehydrogenase: lpdA (RI844_10455); pyruvate dehydrogenase E2 component (dihydrolipoyllysine-residue acetyltransferase): aceF.
Step 4: Enzyme N6-(dihydrolipoyl)lysine <=> Enzyme N6-(lipoyl)lysine. Enzyme N6-(dihydrolipoyl)lysine + NAD+ <=> Enzyme N6-(lipoyl)lysine + NADH + H+ (R07618, EC 1.8.1.4). Catalysed by dihydrolipoyl dehydrogenase: lpdA.

Further reactions
- Oxaloacetate => Phosphoenolpyruvate. ATP + Oxaloacetate <=> ADP + Phosphoenolpyruvate + CO2 (R00341, EC 4.1.1.49). Catalysed by phosphoenolpyruvate carboxykinase (ATP): pckA (RI844_15030).
- alpha-D-Glucose 6-phosphate <=> beta-D-Glucose 6-phosphate (R02739, EC 5.3.1.9). Catalysed by glucose-6-phosphate isomerase: pgi.
- alpha-D-Glucose 6-phosphate <=> beta-D-Fructose 6-phosphate (R02740, EC 5.3.1.9). Catalysed by glucose-6-phosphate isomerase: pgi.
- Pyruvate <=> Phosphoenolpyruvate. ATP + Pyruvate + H2O <=> AMP + Phosphoenolpyruvate + Orthophosphate (R00199, EC 2.7.9.2). Catalysed by pyruvate, water dikinase: ppsA (RI844_03585).
- Acetate => Acetyl-CoA. ATP + Acetate + CoA <=> AMP + Diphosphate + Acetyl-CoA (R00235, EC 6.2.1.1). Catalysed by acetyl-CoA synthetase: acs (RI844_13310), acs (RI844_19120).
- Acetaldehyde <=> Acetate. Acetaldehyde + NAD+ + H2O <=> Acetate + NADH + H+ (R00710, EC 1.2.1.3). Catalysed by aldehyde dehydrogenase (NAD+): RI844_15275.
- Ethanol <=> Acetaldehyde. Ethanol + NAD+ <=> Acetaldehyde + NADH + H+ (R00754, EC 1.1.1.1). Catalysed by S-(hydroxymethyl)glutathione dehydrogenase / alcohol dehydrogenase: RI844_13285.
- D-Glucose 1-phosphate <=> alpha-D-Glucose 6-phosphate (R00959, EC 5.4.2.2). Catalysed by phosphoglucomutase: pgm (RI844_02965).

This pathway is Glycolysis / Gluconeogenesis - Thalassotalea fonticola.
KEGG pathway tft00010
Class: Metabolism > Carbohydrate metabolism

Glycolysis is the process of converting glucose into pyruvate and generating small amounts of ATP (energy) and NADH (reducing power). It is a central pathway that produces important precursor metabolites: six-carbon compounds of glucose-6P and fructose-6P and three-carbon compounds of glycerone-P, glyceraldehyde-3P, glycerate-3P, phosphoenolpyruvate, and pyruvate. Acetyl-CoA, another important precursor metabolite, is produced by oxidative decarboxylation of pyruvate. When the enzyme genes of this pathway are examined in completely sequenced genomes, the reaction steps of three-carbon compounds from glycerone-P to pyruvate form a conserved core module, which is found in almost all organisms and which sometimes contains operon structures in bacterial genomes. Gluconeogenesis is a synthesis pathway of glucose from noncarbohydrate precursors. It is essentially a reversal of glycolysis with minor variations of alternative paths.

Modules complete in this genome
- Glycolysis, core module involving three-carbon compounds (M00002)
- Gluconeogenesis, oxaloacetate => fructose-6P (M00003)
- Glycolysis (Embden-Meyerhof pathway), glucose => pyruvate (M00001)
- Pyruvate oxidation, pyruvate => acetyl-CoA (M00307)
